# Propanoate metabolism - Staphylococcus roterodami
KEGG pathway srot00640
Organism: Staphylococcus roterodami (Prokaryotes > Bacteria > Bacilli > Staphylococcus)
Derived from the reference map by orthology, which does not show that the pathway is active here.
Class: Metabolism > Carbohydrate metabolism

Reactions
- Oxaloacetate + Propanoyl-CoA <=> 2-Methylcitrate. 2-Methylcitrate + CoA <=> Propanoyl-CoA + Oxaloacetate + H2O (R00931, EC 2.3.3.5). Catalysed by 2-methylcitrate synthase: ML435_07950.
- (Z)-But-2-ene-1,2,3-tricarboxylate <=> (2S,3R)-3-Hydroxybutane-1,2,3-tricarboxylate. (2S,3R)-3-Hydroxybutane-1,2,3-tricarboxylate <=> (Z)-But-2-ene-1,2,3-tricarboxylate + H2O (R04425, EC 4.2.1.99). Catalysed by aconitate hydratase A / 2-methylisocitrate dehydratase: acnA (ML435_06260).
- Propanoyl-CoA <=> Propionyladenylate. Propionyladenylate + CoA <=> AMP + Propanoyl-CoA (R00926, EC 6.2.1.1). Catalysed by acetyl-CoA synthetase: acsA (ML435_08130), ML435_12565.
- Propionyladenylate <=> Propanoate. ATP + Propanoate <=> Diphosphate + Propionyladenylate (R01354, EC 6.2.1.1). Catalysed by acetyl-CoA synthetase: acsA, ML435_12565.
- Propanoyl phosphate <=> Propanoyl-CoA. Propanoyl-CoA + Orthophosphate <=> Propanoyl phosphate + CoA (R00921, EC 2.3.1.8). Catalysed by phosphate acetyltransferase: pta (ML435_02720).
- 2-Oxobutanoate <=> Propanoyl-CoA. 2-Oxobutanoate + CoA <=> Propanoyl-CoA + Formate (R06987, EC 2.3.1.54). Catalysed by formate C-acetyltransferase: pflB (ML435_00935).
- Thiamin diphosphate + 2-Oxobutanoate => 2-(alpha-Hydroxypropyl)thiamine diphosphate. 2-Oxobutanoate + Thiamin diphosphate <=> 2-(alpha-Hydroxypropyl)thiamine diphosphate + CO2 (R10996, EC 1.2.4.4). Catalysed by 2-oxoisovalerate dehydrogenase E1 component subunit alpha: ML435_07095; 2-oxoisovalerate dehydrogenase E1 component subunit beta: ML435_07090.
- 2-(alpha-Hydroxypropyl)thiamine diphosphate + Enzyme N6-(lipoyl)lysine <=> Enzyme N6-(S-propyldihydrolipoyl)lysine + Thiamin diphosphate (R10997, EC 1.2.4.4). Catalysed by 2-oxoisovalerate dehydrogenase E1 component subunit alpha: ML435_07095; 2-oxoisovalerate dehydrogenase E1 component subunit beta: ML435_07090.
- Enzyme N6-(S-propyldihydrolipoyl)lysine => Enzyme N6-(dihydrolipoyl)lysine + Propanoyl-CoA. Propanoyl-CoA + Enzyme N6-(dihydrolipoyl)lysine <=> CoA + Enzyme N6-(S-propyldihydrolipoyl)lysine (R10998, EC 2.3.1.168). Catalysed by 2-oxoisovalerate dehydrogenase E2 component (dihydrolipoyl transacylase): ML435_07085.
- Enzyme N6-(dihydrolipoyl)lysine => Enzyme N6-(lipoyl)lysine. Enzyme N6-(dihydrolipoyl)lysine + NAD+ <=> Enzyme N6-(lipoyl)lysine + NADH + H+ (R07618, EC 1.8.1.4). Catalysed by dihydrolipoyl dehydrogenase: lpdA (ML435_04990), lpdA (ML435_07100).
- Propanoate <=> Propanoyl-CoA. Acetyl-CoA + Propanoate <=> Acetate + Propanoyl-CoA (R00928, EC 2.8.3.1). Catalysed by propionate CoA-transferase: ML435_00985.
- Propanoate <=> Propanoyl phosphate. ATP + Propanoate <=> ADP + Propanoyl phosphate (R01353, EC 2.7.2.1). Catalysed by acetate kinase: ML435_08025.
- Propenoyl-CoA => Propanoyl-CoA. Propanoyl-CoA + NADP+ <=> Propenoyl-CoA + NADPH + H+ (R00919, EC 1.3.1.-). Catalysed by acrylyl-CoA reductase (NADPH): ML435_11385.
- beta-Alanine <=> 3-Oxopropanoate. beta-Alanine + 2-Oxoglutarate <=> 3-Oxopropanoate + L-Glutamate (R00908, EC 2.6.1.19). Catalysed by 4-aminobutyrate aminotransferase: ML435_12540.
- Acetyl-CoA => Malonyl-CoA. ATP + Acetyl-CoA + HCO3- <=> ADP + Orthophosphate + Malonyl-CoA (R00742, EC 6.4.1.2). Catalysed by acetyl-CoA carboxylase, biotin carboxylase subunit: accC (ML435_07140), ML435_07525; acetyl-CoA carboxylase carboxyl transferase subunit alpha: ML435_07970; acetyl-CoA carboxylase carboxyl transferase subunit beta: accD (ML435_07975); acetyl-CoA carboxylase biotin carboxyl carrier protein: accB (ML435_07145).
- Succinate <=> Succinyl-CoA. ATP + Succinate + CoA <=> ADP + Orthophosphate + Succinyl-CoA (R00405, EC 6.2.1.5). Catalysed by succinyl-CoA synthetase alpha subunit: sucD (ML435_05725); succinyl-CoA synthetase beta subunit: sucC (ML435_05720).
- 2-Hydroxybutanoic acid <=> 2-Oxobutanoate. 2-Hydroxybutanoic acid + NAD+ <=> 2-Oxobutanoate + NADH + H+ (R01000, EC 1.1.1.27). Catalysed by L-lactate dehydrogenase: ML435_01020, ML435_12530.
- (S)-Lactate <=> Lactoyl-CoA. Lactoyl-CoA + Propanoate <=> (S)-Lactate + Propanoyl-CoA (R01449, EC 2.8.3.1). Catalysed by propionate CoA-transferase: ML435_00985.
